Path2Models BMID000000140280: Carbon fixation pathways in prokaryotes
Organism: Mycobacterium intracellulare MOTT-64
32 reactions and 103 genes.
The model assigns no subsystems; reactions are grouped by the KEGG pathway of their KEGG reaction, so a group may be only a fragment of its pathway. Arrows are two-way because the pipeline did not curate directions.

1. Succinate:CoA ligase (ADP-forming) (MNXR4958_i), EC 6.2.1.4, 6.2.1.5
   ADP + phosphate + succinyl-CoA(5-) ⇌ CoA + succinate(2-) + ATP  (intracellular)
   Genes: sucC or sucD
   KEGG R00405

2. Succinate:(acceptor) oxidoreductase (MNXR55430_i), EC 1.3.5.1, 1.3.99.1
   H(+) + succinate(2-) + FAD ⇌ H(+) + FADH2 + fumarate(2-)  (intracellular)
   Genes: sdhC or OCQ_RS20915 or sdhA or OCQ_RS20925 or OCQ_RS23970 or OCQ_RS23975
   KEGG R00408

3. (S)-malate hydro-lyase (fumarate-forming) (MNXR2338_i), EC 4.2.1.2
   H2O + fumarate(2-) ⇌ (S)-malate  (intracellular)
   Genes: OCQ_RS05570
   KEGG R01082

4. (S)-malate:NAD+ oxidoreductase (MNXR3464_i), EC 1.1.1.299, 1.1.1.37, 1.1.1.38
   H(+) + NADH(2-) + oxaloacetate ⇌ NAD(+) + (S)-malate  (intracellular)
   Genes: OCQ_RS06335
   KEGG R00342

5. succinyl-CoA:malate CoA-transferase (MNXR14596_i), EC 2.8.3.-
   succinyl-CoA(5-) + (S)-malate ⇌ (S)-malyl-CoA + succinate(2-)  (intracellular)
   Genes: sucC or sucD
   KEGG R00406

6. (S)-3-Hydroxybutanoyl-CoA:NAD+ oxidoreductase (MNXR2899_i), EC 1.1.1.157, 1.1.1.211, 1.1.1.35
   H(+) + NADH(2-) + acetoacetyl-CoA(4-) ⇌ (S)-3-hydroxybutanoyl-CoA(4-) + NAD(+)  (intracellular)
   Genes: OCQ_RS04275 or OCQ_RS22815
   KEGG R01975

7. (S)-3-Hydroxybutanoyl-CoA hydro-lyase (MNXR1863_i), EC 4.2.1.-, 4.2.1.116, 4.2.1.17, 4.2.1.55
   H2O + crotonoyl-CoA(4-) ⇌ (S)-3-hydroxybutanoyl-CoA(4-)  (intracellular)
   Genes: OCQ_RS01245 or echA20 or OCQ_RS02800 or OCQ_RS02915 or OCQ_RS04275 or OCQ_RS04510 or OCQ_RS04790 or OCQ_RS05440 or OCQ_RS05445 or OCQ_RS05895 or OCQ_RS08930 or OCQ_RS14275 or OCQ_RS15670 or OCQ_RS17155 or OCQ_RS17715 or OCQ_RS18770 or OCQ_RS21940 or OCQ_RS21950 or OCQ_RS22135 or OCQ_RS22880 or OCQ_RS24210
   KEGG R03026

8. isocitrate hydro-lyase (cis-aconitate-forming) (MNXR30609_i), EC 4.2.1.3
   H2O + cis-aconitate(3-) ⇌ isocitrate(3-)  (intracellular)
   Genes: acnA or acnA
   KEGG R01900

9. Isocitrate:NADP+ oxidoreductase (decarboxylating) (MNXR31729_i), EC 1.1.1.42
   CO(2) + 2-oxoglutarate + NADPH ⇌ NADP(+) + isocitrate(3-)  (intracellular)
   Genes: OCQ_RS20995 or OCQ_RS21000
   KEGG R00267

10. 3-oxopropanoate:NADP+ oxidoreductase (CoA-malonylating) (MNXR8994_i), EC 1.2.1.-, 1.2.1.18, 1.2.1.75
   H(+) + malonyl-CoA(5-) + NADPH ⇌ CoA + 3-oxopropanoate + NADP(+)  (intracellular)
   Genes: OCQ_RS21545
   KEGG R00740

11. 5,10-methylenetetrahydrofolate:NADP+ oxidoreductase (MNXR3642_i), EC 1.5.1.5
   (6R)-5,10-methylenetetrahydrofolate + NADP(+) ⇌ (6R)-5,10-methenyltetrahydrofolate + NADPH  (intracellular)
   Genes: OCQ_RS21040
   KEGG R01220

12. 5,10-Methenyltetrahydrofolate 5-hydrolase (decyclizing) (MNXR3641_i), EC 3.5.4.9, 6.3.4.3
   H2O + (6R)-5,10-methenyltetrahydrofolate ⇌ H(+) + 10-formyltetrahydrofolate(2-)  (intracellular)
   Genes: OCQ_RS21040
   KEGG R01655

13. Formate:tetrahydrofolate ligase (ADP-forming) (MNXR2319_i), EC 3.5.4.9, 6.3.4.3
   ATP + formate + (6S)-5,6,7,8-tetrahydrofolate ⇌ 10-formyltetrahydrofolate(2-) + ADP + phosphate  (intracellular)
   Genes: purN or purH or purT
   KEGG R00943

14. formate:NADP+ oxidoreductase (MNXR6148_i), EC 1.2.1.2, 1.2.1.43
   formate + NADP(+) ⇌ CO(2) + NADPH  (intracellular)
   Genes: OCQ_RS24060
   KEGG R00134

15. 2-oxoglutarate:ferredoxin oxidoreductase (decarboxylating) (MNXR3972_i), EC 1.2.7.3
   2 H(+) + CO(2) + 2 reduced ferredoxin + succinyl-CoA(5-) ⇌ CoA + 2 oxidized ferredoxin + 2-oxoglutarate  (intracellular)
   Genes: OCQ_RS07640 or OCQ_RS07645 or OCQ_RS03205 or sucB or OCQ_RS20815 or lpdA
   KEGG R01197

16. pyruvate:ferredoxin 2-oxidoreductase (CoA-acetylating) (MNXR56605_i), EC 1.2.7.-, 1.2.7.1
   H(+) + CO(2) + reduced ferredoxin + acetyl-CoA(4-) ⇌ CoA + oxidized ferredoxin + pyruvate  (intracellular)
   Genes: OCQ_RS03205 or OCQ_RS03680 or pdhA or bkdB or OCQ_RS07470 or aceE or OCQ_RS12900 or OCQ_RS12905 or OCQ_RS20815 or lpdA
   KEGG R01196

17. Pyruvate:carbon-dioxide ligase (ADP-forming) (MNXR4112_i), EC 6.4.1.1
   pyruvate + ATP + bicarbonate ⇌ H(+) + oxaloacetate + ADP + phosphate  (intracellular)
   Genes: OCQ_RS01480
   KEGG R00344

18. phosphate:oxaloacetate carboxy-lyase (adding phosphate;phosphoenolpyruvate-forming) (MNXR4381_i), EC 4.1.1.31
   H(+) + oxaloacetate + phosphate ⇌ CO(2) + H2O + phosphoenolpyruvate  (intracellular)
   Genes: ppc or OCQ_RS24280
   KEGG R00345

19. ATP:pyruvate,phosphate phosphotransferase (MNXR4389_i), EC 2.7.9.1
   pyruvate + ATP + phosphate ⇌ H(+) + diphosphate(3-) + AMP + phosphoenolpyruvate  (intracellular)
   Genes: OCQ_RS05730 or OCQ_RS08300
   KEGG R00206

20. ATP:pyruvate,water phosphotransferase (MNXR4414_i), EC 2.7.9.2
   H2O + pyruvate + ATP ⇌ 2 H(+) + AMP + phosphoenolpyruvate + phosphate  (intracellular)
   Genes: OCQ_RS08295 or OCQ_RS13585 or pyk
   KEGG R00199

21. Acetate:CoA ligase (AMP-forming) (MNXR453_i), EC 6.2.1.1
   diphosphate(3-) + AMP + acetyl-CoA(4-) ⇌ CoA + acetate + ATP  (intracellular)
   Genes: acs
   KEGG R00235

22. ATP:acetate phosphotransferase (MNXR390_i), EC 2.7.2.1, 2.7.2.15
   acetyl phosphate(2-) + ADP ⇌ acetate + ATP  (intracellular)
   Genes: OCQ_RS23255
   KEGG R00315

23. acetyl-CoA:oxaloacetate C-acetyltransferase [(pro-S)-carboxymethyl-forming, ADP-phosphorylating] (MNXR389_i), EC 2.3.3.8, 4.1.3.6
   CoA + citrate + ATP ⇌ acetyl-CoA(4-) + oxaloacetate + ADP + phosphate  (intracellular)
   Genes: OCQ_RS01485 or OCQ_RS04465 or OCQ_RS04480 or OCQ_RS01475 or OCQ_RS07455 or OCQ_RS08180 or OCQ_RS11835 or OCQ_RS19170
   KEGG R00352

24. Acetyl-CoA:acetyl-CoA C-acetyltransferase (MNXR341_i), EC 2.3.1.16, 2.3.1.9
   CoA + acetoacetyl-CoA(4-) ⇌ 2 acetyl-CoA(4-)  (intracellular)
   Genes: fadA6 or OCQ_RS02660 or OCQ_RS02765 or OCQ_RS03670 or OCQ_RS04270 or OCQ_RS04560 or OCQ_RS04735 or OCQ_RS05460 or OCQ_RS06785 or OCQ_RS06925 or OCQ_RS08145 or OCQ_RS08155 or OCQ_RS08230 or OCQ_RS09740 or OCQ_RS12445 or OCQ_RS14105 or OCQ_RS14280 or OCQ_RS18955 or OCQ_RS23995
   KEGG R00238

25. acetyl-CoA:phosphate acetyltransferase (MNXR4502_i), EC 2.3.1.8
   CoA + acetyl phosphate(2-) ⇌ acetyl-CoA(4-) + phosphate  (intracellular)
   Genes: pta
   KEGG R00230

26. Acetyl-CoA:carbon-dioxide ligase (ADP-forming) (MNXR358_i), EC 6.4.1.2
   H(+) + malonyl-CoA(5-) + ADP + phosphate ⇌ acetyl-CoA(4-) + ATP + bicarbonate  (intracellular)
   Genes: OCQ_RS04505 or OCQ_RS07440 or OCQ_RS20705
   KEGG R00742

27. Propanoyl-CoA:carbon-dioxide ligase (ADP-forming) (MNXR4384_i), EC 6.4.1.3
   H(+) + (S)-methylmalonyl-CoA(5-) + ADP + phosphate ⇌ ATP + bicarbonate + propionyl-CoA(4-)  (intracellular)
   Genes: OCQ_RS04800 or OCQ_RS20680
   KEGG R01859

28. citrate hydro-lyase (cis-aconitate-forming) (MNXR443_i), EC 4.2.1.3, 4.2.1.4
   H2O + cis-aconitate(3-) ⇌ citrate  (intracellular)
   Genes: acnA or acnA
   KEGG R01325

29. (R)-Methylmalonyl-CoA CoA-carbonylmutase (MNXR3604_i), EC 5.4.99.2
   succinyl-CoA(5-) ⇌ (R)-methylmalonyl-CoA(5-)  (intracellular)
   Genes: OCQ_RS03595 or OCQ_RS03600 or scpA or mutA
   KEGG R00833

30. Methylmalonyl-CoA epimerase (MNXR3601_i), EC 5.1.99.1
   (R)-methylmalonyl-CoA(5-) ⇌ (S)-methylmalonyl-CoA(5-)  (intracellular)
   Genes: mce
   KEGG R02765

31. 3-Hydroxypropionyl-CoA hydro-lyase (MNXR4458_i), EC 4.2.1.116, 4.2.1.17
   H2O + acryloyl-CoA(4-) ⇌ 3-hydroxypropanoyl-CoA(4-)  (intracellular)
   Genes: OCQ_RS01245 or echA20 or OCQ_RS02800 or OCQ_RS02915 or OCQ_RS04275 or OCQ_RS04510 or OCQ_RS04790 or OCQ_RS05440 or OCQ_RS05445 or OCQ_RS05895 or OCQ_RS08930 or OCQ_RS14275 or OCQ_RS15670 or OCQ_RS17155 or OCQ_RS17715 or OCQ_RS18770 or OCQ_RS21940 or OCQ_RS21950 or OCQ_RS22135 or OCQ_RS22880 or OCQ_RS24210
   KEGG R03045

32. mesaconyl-CoA C1,C4-CoA-mutase (MNXR61083_i), EC 2.8.3.-
   mesaconyl-C4-CoA ⇌ mesaconyl-C1-CoA  (intracellular)
   Genes: OCQ_RS06930
   KEGG R09283